A KEGG organism pathway
Organism: Pantoea piersonii (Prokaryotes > Bacteria > Enterobacteria > Pantoea)
Genes are placed on KEGG's reference pathway by orthology. The organism may not use every step.

Interactions and regulation (reference wiring, genes placed by orthology)
ptsI activates ptsH by phosphorylation.
ptsH activates the complex of crr + ptsG, nagE, the complex of malX/N5580_08120 [malX]/N5580_19810 [malX] + crr, the complex of ascF + crr, crr, N5580_00290 [mtlA], the complex of N5580_07565 [manZ] + N5580_07570 [manY] + manX, the complex of N5580_09285 [ulaA] + N5580_09270 [ulaC] + N5580_09290 [ulaB] and N5580_21660 [ptsG] by phosphorylation.
The complex of crr + ptsG is linked to D-Glucose 6-phosphate (relation type not given).
The complex of N5580_07565 [manZ] + N5580_07570 [manY] + manX is linked to D-Mannose 6-phosphate (relation type not given).
N5580_21660 [ptsG] is linked to D-Glucose 6-phosphate (relation type not given).
nagE is linked to N-Acetyl-D-glucosamine 6-phosphate (relation type not given).
The complex of malX/N5580_08120 [malX]/N5580_19810 [malX] + crr is linked to Maltose 6'-phosphate/D-Glucose 6-phosphate (relation type not given).
The complex of ascF + crr is linked to Arbutin 6-phosphate/Salicin 6-phosphate/6-Phospho-beta-D-glucosyl-(1,4)-D-glucose (relation type not given).
crr is linked to N-Acetylmuramic acid 6-phosphate (relation type not given).
crr is linked to alpha,alpha'-Trehalose 6-phosphate (relation type not given).
N5580_00290 [mtlA] is linked to D-Mannitol 1-phosphate (relation type not given).
The complex of N5580_09285 [ulaA] + N5580_09270 [ulaC] + N5580_09290 [ulaB] is linked to L-Ascorbate 6-phosphate (relation type not given).
ptsI activates fruB/ptsH by phosphorylation.
fruB/ptsH activates fruA group (fruA, N5580_02690 [fruA], N5580_02695 [fruAb], N5580_02700 [fruB]) by phosphorylation.
D-Glucose is linked to the complex of crr + ptsG (relation type not given).
D-Mannose is linked to the complex of N5580_07565 [manZ] + N5580_07570 [manY] + manX (relation type not given).
fruK is linked to beta-D-Fructose 1,6-bisphosphate (relation type not given).
N-Acetyl-D-glucosamine is linked to nagE (relation type not given).
Maltose/D-Glucose is linked to the complex of malX/N5580_08120 [malX]/N5580_19810 [malX] + crr (relation type not given).
D-Glucose/D-Glucoside is linked to N5580_21660 [ptsG] (relation type not given).
ptsP activates npr by phosphorylation.
npr activates ptsN by phosphorylation.
Arbutin/Salicin/Cellobiose is linked to the complex of ascF + crr (relation type not given).
Nitrogen is linked to ptsN (relation type not given).
alpha,alpha-Trehalose is linked to crr (relation type not given).
N-Acetylmuramate is linked to crr (relation type not given).
Mannitol is linked to N5580_00290 [mtlA] (relation type not given).
Ascorbate is linked to the complex of N5580_09285 [ulaA] + N5580_09270 [ulaC] + N5580_09290 [ulaB] (relation type not given).

Genes
ptsI (N5580_04790): phosphoenolpyruvate-protein phosphotransferase PtsI [K08483; EC 2.7.3.9]
ptsH (N5580_04795): phosphocarrier protein Hpr [K02784]
N5580_21660: PTS transporter subunit EIIC [K20118; EC 2.7.1.199]
crr (N5580_04785): PTS glucose transporter subunit IIA [K02777; EC 2.7.1.-]
ptsG (N5580_10815): PTS glucose transporter subunit IIBC [K02779; EC 2.7.1.199]
nagE (N5580_12585): N-acetylglucosamine-specific PTS transporter subunit IIBC [K02804; EC 2.7.1.193]
N5580_08120: PTS transporter subunit EIIC [K02791; EC 2.7.1.199, 2.7.1.208]
malX (N5580_09470): maltose/glucose-specific PTS transporter subunit IIBC [K02791; EC 2.7.1.199, 2.7.1.208]
N5580_19810: maltose/glucose-specific PTS transporter subunit IIC [K02791; EC 2.7.1.199, 2.7.1.208]
ascF (N5580_19575): PTS cellobiose/arbutin/salicin transporter subunit IIBC [K02753; EC 2.7.1.-]
N5580_00290: PTS mannitol transporter subunit IICBA [K02800; EC 2.7.1.197]
manX (N5580_07575): PTS mannose transporter subunit IIAB [K02794; EC 2.7.1.191]
N5580_07570: PTS mannose/fructose/sorbose transporter subunit IIC [K02795]
N5580_07565: PTS mannose transporter subunit IID [K02796]
N5580_09270: PTS sugar transporter subunit IIA [K02821; EC 2.7.1.194]
N5580_09290: PTS sugar transporter subunit IIB [K02822; EC 2.7.1.194]
N5580_09285: PTS sugar transporter subunit IIC [K03475]
fruB (N5580_05745): fused PTS fructose transporter subunit IIA/HPr protein [K11183; EC 2.7.1.202]
N5580_02690: PTS fructose transporter subunit IIC [K02770; EC 2.7.1.202]
fruA (N5580_05755): PTS fructose transporter subunit IIBC [K02770; EC 2.7.1.202]
N5580_02695: fructose PTS transporter subunit IIB [K02769; EC 2.7.1.202]
N5580_02700: fructose PTS transporter subunit IIA [K02768; EC 2.7.1.202]
fruK (N5580_05750): 1-phosphofructokinase [K00882; EC 2.7.1.56]
ptsP (N5580_14415): phosphoenolpyruvate--protein phosphotransferase [K08484; EC 2.7.3.9]
npr (N5580_16330): PTS phosphocarrier protein NPr [K08485]
ptsN (N5580_16320): PTS IIA-like nitrogen regulatory protein PtsN [K02806; EC 2.7.1.-]

Name of this pathway: Phosphotransferase system (PTS) - Pantoea piersonii
KEGG pathway kpie02060
Class: Environmental Information Processing > Membrane transport
